Pathway: Phenazine biosynthesis - Niveibacterium terrae
KEGG pathway ntb00405
Organism: Niveibacterium terrae (Prokaryotes > Bacteria > Betaproteobacteria > Niveibacterium)
Genes are placed on KEGG's reference pathway by orthology. The organism may not use every step.
Only part of this genome's gene assignments is listed here.
Class: Metabolism > Biosynthesis of other secondary metabolites

Reactions:
- Chorismate => Anthranilate. Chorismate + L-Glutamine <=> Anthranilate + Pyruvate + L-Glutamate (R00986, EC 4.1.3.27). Catalysed by anthranilate synthase component I: trpE (ACHFB9_14665).
